Organism: Glycine max
Source: MapMan bin assignment (MapMan store resource 533)

Genes assigned to this bin (1):
- LOC100780965 (DNA-directed RNA polymerase III subunit RPC5)

MapMan bin: RNA biosynthesis > RNA polymerase III-dependent transcription > TFIIIf transcription factor heterodimer > small subunit NRPC15
Identifier: 15.4.6.1
Parent bin: RNA biosynthesis > RNA polymerase III-dependent transcription > TFIIIf transcription factor heterodimer
